Organism: Glycine max
Source: MapMan bin assignment (PLAZA 5.0)

Genes assigned to this bin (4):
Glyma.11G172610, LOC100796317, LOC100809681, LOC100796851

MapMan bin: Protein biosynthesis > ribosome biogenesis > large ribosomal subunit (LSU) > LSU processome > 60S ribosomal subunit cytoplasmic maturation > maturation factor (REIL)
Identifier: 17.1.2.2.3.2
Parent bin: Protein biosynthesis > ribosome biogenesis > large ribosomal subunit (LSU) > LSU processome > 60S ribosomal subunit cytoplasmic maturation
